L-tyrosine biosynthesis in Anoxybacteroides tepidamans

Class: Amino-acid biosynthesis. Proteins placed by automatic annotation (unreviewed entries).

Sub-pathway: (4-hydroxyphenyl)pyruvate from prephenate (NAD(+) route)
Step 1 of 1: prephenate dehydrogenase (EC 1.3.1.12). Genes: HNQ34_000472 (A0A7W8IMT7)
  prephenate + NAD(+) = 3-(4-hydroxyphenyl)pyruvate + CO2 + NADH [RHEA:13869]
